Galactose metabolism - Acetobacter pomorum
KEGG pathway apom00052
Organism: Acetobacter pomorum (Prokaryotes > Bacteria > Alphaproteobacteria > Acetobacter)
Projected from a reference pathway through KEGG orthologs, so not all of it need apply to this organism.
Only part of this genome's gene assignments is listed here.
Class: Metabolism > Carbohydrate metabolism

UDP-Galf biosynthesis, UDP-Glc => UDP-Galf (module M01004, complete in this genome):
(1) UDP-glucose <=> UDP-alpha-D-galactose (R00291, EC 5.1.3.2). Catalysed by UDP-glucose 4-epimerase: galE (CPF11_03125), galE (CPF11_11370).
(2) UDP-alpha-D-galactose <=> UDP-alpha-D-galactofuranose (R00505, EC 5.4.99.9). Catalysed by UDP-galactopyranose mutase: glf (CPF11_11500).

Further reactions:
- D-Glucose 1-phosphate <=> UDP-glucose. UTP + D-Glucose 1-phosphate <=> Diphosphate + UDP-glucose (R00289, EC 2.7.7.9). Catalysed by UTP--glucose-1-phosphate uridylyltransferase: galU (CPF11_01845).
- D-Glucose 1-phosphate <=> alpha-D-Glucose 6-phosphate (R00959, EC 5.4.2.2). Catalysed by phosphoglucomutase: CPF11_07330.

Modules complete in this genome:
- UDP-Galf biosynthesis, UDP-Glc => UDP-Galf (M01004)
